Autophagy - other - Paramormyrops kingsleyae
KEGG pathway pki04136
Organism: Paramormyrops kingsleyae (Eukaryotes > Animals > Fishes > other Teleostei)
Genes are placed on KEGG's reference pathway by orthology. The organism may not use every step.
Class: Cellular Processes > Transport and catabolism

Autophagy is a degradative pathway for the removal of cytoplasmic materials in eukaryotic cells, and is characterized by the formation of a double-membrane structure called the autophagosome, either in a housekeeping capacity or during stress and senescence. The process of autophagy could be divided into several stages: induction, vesicle nucleation, elongation and closure, and fusion and digestion. Most essential autophagic machineries are conserved throughout eukaryotes (see map04140 for animals and map04138 for fungi). This map is for other eukaryotes including plants and protists, where autophagy related genes (ATGs) play similar roles in the life cycle. However, autophagy has been relatively less studied in lower eukaryotes.

Interactions and regulation (reference wiring, genes placed by orthology):
rptor binds mtor.
mtor binds mlst8.
The complex of rptor + mtor + mlst8 inhibits the complex of ulk2/111852892 [ULK2] + atg13 + atg101 by phosphorylation.
The complex of rptor + mtor + mlst8 activates igbp1.
igbp1 activates ppp2cb/ppp2cab/ppp2ca.
ppp2cb/ppp2cab/ppp2ca inhibits the complex of ulk2/111852892 [ULK2] + atg13 + atg101 by dephosphorylation.
ulk2/111852892 [ULK2] activates atg13.
atg13 binds atg101.
pik3c3 activates 1-Phosphatidyl-D-myo-inositol by phosphorylation.
atg10 activates atg12.
atg5 binds atg12.
atg16l1 binds the complex of atg12 + atg5.
The complex of atg16l1 + atg12 + atg5 indirectly activates gabarapl2 group (gabarapl2, 111833948 [GABARAP], 111850628 [GABARAP], 111854487 [GABARAP]).
The complex of atg16l1 + atg12 + atg5 activates atg3.
atg3 activates gabarapl2 group.
atg4da group (atg4da, atg4c, atg4a, atg4b) activates gabarapl2 group.
atg4da group inhibits the complex of gabarapl2 group + Phosphatidylethanolamine.
atg7 activates atg12 and gabarapl2 group.

Genes:
pik3c3 (111851000): phosphatidylinositol 3-kinase catalytic subunit type 3 isoform X1 [K00914; EC 2.7.1.137]
ppp2cb (111835938): serine/threonine-protein phosphatase 2A catalytic subunit beta isoform [K04382; EC 3.1.3.16]
ppp2cab (111839546): serine/threonine-protein phosphatase 2A catalytic subunit alpha isoform-like isoform X1 [K04382; EC 3.1.3.16]
ppp2ca (111847940): serine/threonine-protein phosphatase 2A catalytic subunit alpha isoform [K04382; EC 3.1.3.16]
mtor (111834305): serine/threonine-protein kinase mTOR [K07203; EC 2.7.11.1]
rptor (111832912): regulatory-associated protein of mTOR [K07204]
mlst8 (111842537): target of rapamycin complex subunit LST8 [K08266]
111852892: serine/threonine-protein kinase ULK2-like isoform X1 [K08269; EC 2.7.11.1]
ulk2 (111860274): serine/threonine-protein kinase ULK2 isoform X1 [K08269; EC 2.7.11.1]
atg13 (111846784): autophagy-related protein 13 isoform X1 [K08331]
pik3r4 (111857824): phosphoinositide 3-kinase regulatory subunit 4 isoform X1 [K08333; EC 2.7.11.1]
becn1 (111856112): beclin-1 [K08334]
atg12 (111845781): ubiquitin-like protein ATG12 [K08336]
atg7 (111837531): ubiquitin-like modifier-activating enzyme ATG7 [K08337]
atg5 (111840908): autophagy protein 5 [K08339]
111833948: gamma-aminobutyric acid receptor-associated protein-like 1 [K08341]
gabarapl2 (111848076): gamma-aminobutyric acid receptor-associated protein-like 2 [K08341]
111850628: gamma-aminobutyric acid receptor-associated protein [K08341]
gabarapl2 (111851952): gamma-aminobutyric acid receptor-associated protein-like 2 [K08341]
111854487: gamma-aminobutyric acid receptor-associated protein-like [K08341]
atg4da (111833602): cysteine protease ATG4D isoform X1 [K08342; EC 3.4.22.-]
atg4c (111834810): cysteine protease ATG4C [K08342; EC 3.4.22.-]
atg4a (111836504): cysteine protease ATG4A isoform X1 [K08342; EC 3.4.22.-]
atg4b (111849435): cysteine protease ATG4B [K08342; EC 3.4.22.-]
atg3 (111838171): ubiquitin-like-conjugating enzyme ATG3 [K08343]
igbp1 (111835510): immunoglobulin-binding protein 1 [K17606]
atg10 (111859917): ubiquitin-like-conjugating enzyme ATG10 isoform X1 [K17888]
atg16l1 (111836664): autophagy-related protein 16-1 isoform X1 [K17890]
atg2a (111834724): autophagy-related protein 2 homolog A isoform X1 [K17906]
atg2b (111852470): autophagy-related protein 2 homolog B isoform X1 [K17906]
atg9b (111845969): autophagy-related protein 9A-like [K17907]
atg9a (111858393): autophagy-related protein 9A isoform X1 [K17907]
111845475: WD repeat domain phosphoinositide-interacting protein 2-like [K17908]
wipi1 (111848457): WD repeat domain phosphoinositide-interacting protein 1 isoform X1 [K17908]
111854085: WD repeat domain phosphoinositide-interacting protein 2 [K17908]
atg101 (111854769): autophagy-related protein 101 [K19730]
